Integrated stress response (ISR) signaling pathway - Enterobacter pasteurii
KEGG pathway ept04156
Organism: Enterobacter pasteurii (Prokaryotes > Bacteria > Enterobacteria > Enterobacter)
Genes are placed on KEGG's reference pathway by orthology. The organism may not use every step.
Class: Cellular Processes > Cell growth and death

Genes
  htpG (HWQ17_07375): molecular chaperone HtpG [K04079]
  HWQ17_06430: tRNA-Met [K14230]
  HWQ17_06450: tRNA-Met [K14230]
  HWQ17_16155: tRNA-Met [K14230]
  HWQ17_16770: tRNA-Ile [K14230]
  HWQ17_18000: tRNA-Met [K14230]
  HWQ17_18005: tRNA-Met [K14230]
  HWQ17_18010: tRNA-Met [K14230]
  dnaK (HWQ17_09210): molecular chaperone DnaK [K04043]
  groL (HWQ17_10595): chaperonin GroEL [K04077; EC 5.6.1.7]
  HWQ17_00325: gamma-glutamylcyclotransferase [K07232; EC 4.3.2.7]
